Protein lipoylation via endogenous pathway in Marinobacter daqiaonensis

Class: Protein modification. Proteins placed by automatic annotation (unreviewed entries).

Sub-pathway: protein N(6)-(lipoyl)lysine from octanoyl-[acyl-carrier-protein]
Step 1 of 2: lipoyl(octanoyl) transferase (EC 2.3.1.181). Genes: lipB (SAMN05216203_2649, A0A1I6J4S4)
  octanoyl-[ACP] + L-lysyl-[protein] = N(6)-octanoyl-L-lysyl-[protein] + holo-[ACP] + H(+) [RHEA:17665]
Step 2 of 2: lipoyl synthase (EC 2.8.1.8). Genes: lipA (SAMN05216203_2674, A0A1I6J5P4)
  [[Fe-S] cluster scaffold protein carrying a second [4Fe-4S](2+) cluster] + N(6)-octanoyl-L-lysyl-[protein] + 2 oxidized [2Fe-2S]-[ferredoxin] + 2 S-adenosyl-L-methionine + 4 H(+) = [[Fe-S] cluster scaffold protein] + N(6)-[(R)-dihydrolipoyl]-L-lysyl-[protein] + 4 Fe(3+) + 2 hydrogen sulfide + 2 5'-deoxyadenosine + 2 L-methionine + 2 reduced [2Fe-2S]-[ferredoxin] [RHEA:16585]
